Coenzyme A biosynthesis in Streptococcus viridans

Class: Cofactor biosynthesis. Proteins placed by automatic annotation (unreviewed entries).

Sub-pathway: CoA from (R)-pantothenate
Step 1 of 5: pantothenate kinase (EC 2.7.1.33). Genes: coaA (NCTC3166_01282, A0A3S4PYC7)
  (R)-pantothenate + ATP = (R)-4'-phosphopantothenate + ADP + H(+) [RHEA:16373]
Step 4 of 5: pantetheine-phosphate adenylyltransferase (EC 2.7.7.3). Genes: coaD (NCTC3166_00564, A0A3S4M2A1)
  (R)-4'-phosphopantetheine + ATP + H(+) = 3'-dephospho-CoA + diphosphate [RHEA:19801]
Step 5 of 5: dephospho-CoA kinase (EC 2.7.1.24). Genes: coaE (NCTC3166_01443, A0A447Z5M2)
  3'-dephospho-CoA + ATP = ADP + CoA + H(+) [RHEA:18245]
